Potri.004G197400 targets
Populus trichocarpa, PlantRegMap

Method: promoter scan with the factor's binding motif, no further support

Genes with the motif in their promoter (491):
Potri.018G072200, Potri.001G005000, Potri.010G008600, Potri.016G020500, Potri.010G039700, Potri.004G231100, Potri.002G231200, Potri.002G012400, Potri.016G062900, Potri.010G145400, Potri.013G062400, Potri.017G118000, Potri.001G034500, Potri.003G085100, Potri.013G101400, Potri.019G124500, Potri.014G133600, Potri.005G098900, Potri.001G258200, Potri.002G253300, Potri.T046600, Potri.005G212300, Potri.002G263800, Potri.001G249200, Potri.012G012400,
Potri.017G028600, Potri.009G161800, Potri.006G096600, Potri.019G064200, Potri.011G084500, Potri.017G141600, Potri.019G064600, Potri.006G201400, Potri.011G019100, Potri.014G127000, Potri.T010600, Potri.008G077700, Potri.002G176100, Potri.017G108300, Potri.011G045800, Potri.004G235000, Potri.014G135000, Potri.012G058100, Potri.013G156200, Potri.001G387200, Potri.005G052600, Potri.014G044000, Potri.001G155400, Potri.001G110000, Potri.001G446400,
Potri.016G124700, Potri.005G236300, Potri.010G057600, Potri.009G083400, Potri.001G247000, Potri.018G063900, Potri.001G115900, Potri.004G077700, Potri.002G193200, Potri.017G053900, Potri.001G285100, Potri.001G261200, Potri.017G011800, Potri.003G127000, Potri.008G107500, Potri.015G088300, Potri.003G150300, Potri.004G146000, Potri.002G202100, Potri.001G110800, Potri.001G139700, Potri.018G028700, Potri.011G152400, Potri.007G049100, Potri.007G083000,
Potri.001G449800, Potri.001G453400, Potri.017G001900, Potri.008G187100, Potri.002G263600, Potri.013G135900, Potri.014G081600, Potri.016G117700, Potri.016G100500, Potri.016G102100, Potri.016G126800, Potri.007G140000, Potri.006G057400, Potri.012G109000, Potri.001G108700, Potri.004G199900, Potri.014G172900, Potri.017G005000, Potri.007G060600, Potri.012G004500, Potri.019G112400, Potri.001G226200, Potri.006G007600, Potri.001G445800, Potri.012G136500,
Potri.009G133900, Potri.001G438900, Potri.009G107700, Potri.014G168600, Potri.007G028300, Potri.002G071600, Potri.014G156600, Potri.003G151000, Potri.001G428900, Potri.T091800, Potri.008G217600, Potri.008G016600, Potri.008G171800, Potri.019G120800, Potri.008G117300, Potri.018G083900, Potri.003G219900, Potri.003G012500, Potri.009G111900, Potri.004G103100, Potri.T087500, Potri.015G114100, Potri.001G169600, Potri.004G090700, Potri.016G111500,
Potri.006G079800, Potri.008G151400, Potri.012G056800, Potri.006G036500, Potri.001G439000, Potri.006G182800, Potri.005G212200, Potri.012G043900, Potri.016G015300, Potri.007G009300, Potri.006G178900, Potri.012G042100, Potri.T160900, Potri.005G030200, Potri.006G103900, Potri.009G145000, Potri.005G170800, Potri.006G190500, Potri.005G241900, Potri.011G100400, Potri.002G259700, Potri.007G083300, Potri.001G315400, Potri.018G147600, Potri.002G148000,
Potri.018G034300, Potri.T127200, Potri.009G138300, Potri.003G040700, Potri.011G098900, Potri.T054200, Potri.018G031500, Potri.012G083300, Potri.019G000700, Potri.010G138200, Potri.006G268300, Potri.005G083000, Potri.002G034200, Potri.001G394500, Potri.006G181700, Potri.016G020000, Potri.002G045200, Potri.009G157200, Potri.008G217700, Potri.002G042500, Potri.016G005600, Potri.016G057600, Potri.013G073300, Potri.003G143600, Potri.018G063300,
Potri.001G350600, Potri.009G027500, Potri.015G074700, Potri.006G203900, Potri.007G005400, Potri.004G013000, Potri.010G082700, Potri.006G129900, Potri.001G294500, Potri.014G194300, Potri.006G266200, Potri.017G042800, Potri.005G121200, Potri.001G193600, Potri.003G147300, Potri.001G365200, Potri.006G267300, Potri.013G154600, Potri.016G062800, Potri.017G091400, Potri.013G011000, Potri.015G031600, Potri.007G084800, Potri.014G094900, Potri.011G127800,
Potri.007G084400, Potri.001G050600, Potri.012G022900, Potri.004G019900, Potri.007G042600, Potri.011G052200, Potri.009G114500, Potri.003G082200, Potri.019G123000, Potri.T048200, Potri.009G004200, Potri.012G132500, Potri.010G056800, Potri.016G072400, Potri.001G255100, Potri.005G156200, Potri.005G171000, Potri.014G068600, Potri.004G063400, Potri.009G116700, Potri.014G124800, Potri.007G082900, Potri.016G124900, Potri.008G088700, Potri.016G063500,
Potri.006G138500, Potri.004G139200, Potri.001G043600, Potri.007G044600, Potri.009G161700, Potri.001G309000, Potri.010G229300, Potri.009G019600, Potri.015G093100, Potri.002G039200, Potri.016G066300, Potri.018G062500, Potri.001G359700, Potri.005G050700, Potri.009G107600, Potri.001G158600, Potri.008G020700, Potri.001G095400, Potri.008G203800, Potri.019G115700, Potri.010G192600, Potri.008G115800, Potri.002G232500, Potri.002G220900, Potri.001G078800,
Potri.016G081700, Potri.009G038400, Potri.013G022800, Potri.011G039900, Potri.010G191300, Potri.015G050100, Potri.014G197500, Potri.011G053400, Potri.007G072400, Potri.004G048800, Potri.019G015500, Potri.005G046000, Potri.006G129400, Potri.004G100300, Potri.T119000, Potri.007G044700, Potri.019G121100, Potri.005G104100, Potri.013G056700, Potri.001G023600, Potri.001G272800, Potri.016G099500, Potri.001G048800, Potri.006G055700, Potri.006G203700,
Potri.019G115100, Potri.007G089900, Potri.007G083500, Potri.014G004400, Potri.015G090100, Potri.014G053300, Potri.007G127800, Potri.006G220400, Potri.004G203600, Potri.010G223900, Potri.011G006500, Potri.005G160200, Potri.009G081400, Potri.010G142200, Potri.007G083600, Potri.004G005700, Potri.010G249600, Potri.008G037100, Potri.001G265300, Potri.011G101000, Potri.006G001100, Potri.010G105000, Potri.001G346300, Potri.016G113600, Potri.006G217700,
Potri.001G085200, Potri.002G260300, Potri.007G044300, Potri.T035100, Potri.T127300, Potri.014G154100, Potri.018G092400, Potri.013G078700, Potri.001G099300, Potri.005G002200, Potri.003G044400, Potri.010G061000, Potri.001G431900, Potri.009G050000, Potri.019G121900, Potri.006G018800, Potri.005G010600, Potri.019G095700, Potri.012G039300, Potri.019G126000, Potri.009G036000, Potri.T064200, Potri.007G080300, Potri.008G043800, Potri.014G050000,
Potri.008G147200, Potri.014G041100, Potri.T050600, Potri.017G007500, Potri.013G000400, Potri.002G013900, Potri.003G158900, Potri.009G104600, Potri.003G166700, Potri.002G236900, Potri.014G069200, Potri.017G138900, Potri.002G156400, Potri.007G112000, Potri.005G106200, Potri.004G141800, Potri.T025700, Potri.015G138300, Potri.008G099300, Potri.009G111800, Potri.010G153500, Potri.006G089300, Potri.005G175100, Potri.003G046100, Potri.001G306900,
Potri.012G023100, Potri.002G084300, Potri.004G088000, Potri.002G202200, Potri.001G112100, Potri.001G143700, Potri.007G114900, Potri.008G152400, Potri.T102300, Potri.T066600, Potri.015G138200, Potri.012G136300, Potri.014G140700, Potri.001G145400, Potri.014G053000, Potri.015G103500, Potri.005G074200, Potri.018G087200, Potri.007G083700, Potri.005G190400, Potri.006G210800, Potri.001G188600, Potri.010G092900, Potri.007G083200, Potri.002G229500,
Potri.013G149000, Potri.002G202900, Potri.014G154200, Potri.007G058100, Potri.010G172500, Potri.009G111600, Potri.013G130700, Potri.001G380700, Potri.006G189200, Potri.001G083500, Potri.001G453700, Potri.003G177600, Potri.009G010400, Potri.001G319600, Potri.011G048600, Potri.014G151000, Potri.004G146100, Potri.008G031900, Potri.001G145700, Potri.005G233800, Potri.019G079400, Potri.011G116500, Potri.009G004300, Potri.005G105000, Potri.006G273600,
Potri.018G014100, Potri.019G099700, Potri.005G250300, Potri.005G206100, Potri.004G191800, Potri.001G155100, Potri.003G036500, Potri.006G182700, Potri.011G057200, Potri.010G244400, Potri.T043100, Potri.008G157500, Potri.T012600, Potri.007G134900, Potri.017G091800, Potri.008G195700, Potri.002G235200, Potri.014G173600, Potri.015G081900, Potri.002G134100, Potri.008G114100, Potri.008G202100, Potri.018G104400, Potri.006G199700, Potri.T127100,
Potri.011G151600, Potri.019G077100, Potri.008G152500, Potri.015G093600, Potri.010G202200, Potri.010G003900, Potri.004G234400, Potri.001G029900, Potri.001G020800, Potri.007G056400, Potri.018G121300, Potri.011G130800, Potri.005G221100, Potri.014G161000, Potri.002G038600, Potri.016G131700, Potri.009G091900, Potri.002G003900, Potri.015G137600, Potri.007G050900, Potri.012G080300, Potri.008G016700, Potri.019G103200, Potri.005G071300, Potri.007G083800,
Potri.010G217100, Potri.011G064700, Potri.003G040400, Potri.019G120700, Potri.015G139100, Potri.017G054200, Potri.007G127400, Potri.019G000900, Potri.002G221200, Potri.005G108500, Potri.005G083800, Potri.005G085200, Potri.002G231300, Potri.001G063000, Potri.019G040300, Potri.005G092600, Potri.002G069900, Potri.005G225300, Potri.015G014600, Potri.001G162100, Potri.001G098800, Potri.007G090200, Potri.015G069300, Potri.001G321300, Potri.017G081700,
Potri.001G230100, Potri.013G061900, Potri.002G117200, Potri.006G094700, Potri.005G156500, Potri.002G240700, Potri.014G135100, Potri.001G226000, Potri.006G114400, Potri.007G081100, Potri.001G350300, Potri.008G129500, Potri.002G189600, Potri.009G094700, Potri.018G048300, Potri.004G007400
